Sphingolipid metabolism in Copsychus sechellarum

Class: Lipid metabolism. Proteins placed by automatic annotation (unreviewed entries).

Member: sphingomyelin phosphodiesterase (EC 3.1.4.12). Genes: Smpd3 (COPSEC_R11197, A0A851VDU5)
  a sphingomyelin + H2O = phosphocholine + an N-acylsphing-4-enine + H(+) [RHEA:19253]
  an N-(acyl)-sphingosylphosphocholine + H2O = an N-acyl-sphingoid base + phosphocholine + H(+) [RHEA:45300]
  1-hexadecanoyl-sn-glycero-3-phosphocholine + H2O = 1-hexadecanoyl-sn-glycerol + phosphocholine + H(+) [RHEA:41119]
  1-O-octadecyl-sn-glycero-3-phosphocholine + H2O = 1-O-octadecyl-sn-glycerol + phosphocholine + H(+) [RHEA:39923]
  a sphingosylphosphocholine + H2O = a sphingoid base + phosphocholine + H(+) [RHEA:45296]
  N-(hexadecanoyl)-sphing-4-enine-1-phosphocholine + H2O = N-hexadecanoylsphing-4-enine + phosphocholine + H(+) [RHEA:45644]
  N-(15Z-tetracosenoyl)sphing-4-enine-1-phosphocholine + H2O = N-(15Z-tetracosenoyl)-sphing-4-enine + phosphocholine + H(+) [RHEA:45320]
  N-(tetracosanoyl)-sphing-4-enine-1-phosphocholine + H2O = N-tetracosanoyl-sphing-4-enine + phosphocholine + H(+) [RHEA:45324]
Member: ceramidase (EC 3.5.1.23). Genes: Acer3 (COPSEC_R10406, A0A851VJK9), Acer1 (COPSEC_R01041, A0A851VXU1), Acer2 (COPSEC_R05174, A0A851W0T7)
  an N-acylsphing-4-enine + H2O = sphing-4-enine + a fatty acid [RHEA:20856]
  N-(9Z-octadecenoyl)-sphing-4-enine + H2O = sphing-4-enine + (9Z)-octadecenoate [RHEA:41299]
  an N-acylsphinganine + H2O = sphinganine + a fatty acid [RHEA:33551]
Member. Genes: Cers3 (COPSEC_R08945, A0A851V9D9), Cers6 (COPSEC_R12433, A0A851VB79), Cers4 (COPSEC_R01678, A0A851VSQ3), Cers5 (COPSEC_R09364, A0A851VYI1), Cers2 (COPSEC_R13090, A0A851W8G2)
  sphinganine + octadecanoyl-CoA = N-(octadecanoyl)-sphinganine + CoA + H(+) [RHEA:36547]
Member. Genes: Ugcg (COPSEC_R10647, A0A851W0Y4)
  UDP-alpha-D-xylose + an N-acylsphing-4-enine = a beta-D-xylosyl-(1<->1')-N-acylsphing-4-enine + UDP + H(+) [RHEA:70243]
  N-(9Z-octadecenoyl)-sphing-4-enine + UDP-alpha-D-xylose = beta-D-xylosyl-(1<->1')-N-(9Z-octadecenoyl)-sphing-4-enine + UDP + H(+) [RHEA:70247]
Other members. Genes: Sptssa (COPSEC_R08339, A0A851V0A1), Sptssb_1 (COPSEC_R14343, A0A851V9A7), Sptssb_0 (COPSEC_R06042, A0A851V9E9)
